Methionine biosynthesis in Dinoroseobacter shibae DFL 12 DSM 16493

Genome GCF_000018145.1 (Alphaproteobacteria); 8 of 10 orthologous groups present.

- ThrA, Homoserine dehydrogenase (COG0460; EC 1.1.1.3): DSHI_RS11550 (WP_012178940.1, 428 aa)
  (1) L-homoserine + NAD(+) = L-aspartate 4-semialdehyde + NADH + H(+). (2) L-homoserine + NADP(+) = L-aspartate 4-semialdehyde + NADPH + H(+)
- MetA, Homoserine O-succinyltransferase (COG1897; EC 2.3.1.46): DSHI_RS08105 (WP_012178265.1, 305 aa)
  L-homoserine + succinyl-CoA = O-succinyl-L-homoserine + CoA
- MetC, Cystathionine gamma-synthase (COG0626; EC 2.5.1.48): DSHI_RS05135 (WP_012177675.1, 380 aa), DSHI_RS12265 (WP_012179075.1, 392 aa)
  O-succinyl-L-homoserine + L-cysteine = L,L-cystathionine + succinate + H(+)
- MET17, O-acetylhomoserine sulfhydrylase (COG2873; EC 2.5.1.49): DSHI_RS04055 (WP_012177470.1, 431 aa)
  O-acetyl-L-homoserine + methanethiol = L-methionine + acetate + H(+)
- MetE, Methionine synthase II (cobalamin-independent) (COG0620; EC 2.1.1.14): DSHI_RS11360 (WP_012178902.1, 378 aa)
  5-methyltetrahydropteroyltri-L-glutamate + L-homocysteine = tetrahydropteroyltri-L-glutamate + L-methionine
- MetH1, Methionine synthase I (cobalamin-dependent), methyltransferase domain (COG0646; EC 2.1.1.13): DSHI_RS05495 (WP_012177747.1, 341 aa)
  (6S)-5-methyl-5,6,7,8-tetrahydrofolate + L-homocysteine = (6S)-5,6,7,8-tetrahydrofolate + L-methionine
- MetH2, Methionine synthase I, cobalamin-binding domain (COG1410; EC 2.1.1.13): DSHI_RS08535 (WP_012178349.1, 329 aa)
  (6S)-5-methyl-5,6,7,8-tetrahydrofolate + L-homocysteine = (6S)-5,6,7,8-tetrahydrofolate + L-methionine
- MetK, S-adenosylmethionine synthetase (COG0192; EC 2.5.1.6): DSHI_RS05185 (WP_012177685.1, 394 aa)
  L-methionine + ATP + H2O = S-adenosyl-L-methionine + phosphate + diphosphate
Not found in this genome: MET2 (COG2021), MetK2 (COG1812)
